N-acetylmuramate degradation in Sediminispirochaeta smaragdinae DSM 11293

Class: Amino-sugar metabolism. Proteins placed by automatic annotation (unreviewed entries).

Member: N-acetylmuramic acid 6-phosphate etherase (EC 4.2.1.126). Genes: murQ (Spirs_1152, E1R133)
  N-acetyl-D-muramate 6-phosphate + H2O = N-acetyl-D-glucosamine 6-phosphate + (R)-lactate [RHEA:26410]
